L-isoleucine biosynthesis in Robertkochia marina

Class: Amino-acid biosynthesis. Proteins placed by automatic annotation (unreviewed entries).

Sub-pathway: 2-oxobutanoate from L-threonine
Step 1 of 1: threonine ammonia-lyase (EC 4.3.1.19). Genes: ilvA (E7Z59_08550, A0A4S3M2I9)
  L-threonine = 2-oxobutanoate + NH4(+) [RHEA:22108]

Sub-pathway: L-isoleucine from 2-oxobutanoate
Step 1 of 4: acetolactate synthase (EC 2.2.1.6). Genes: ilvB (E7Z59_08535, A0A4S3LZX9), ilvN (E7Z59_08540, A0A4S3M105)
  2 pyruvate + H(+) = (2S)-2-acetolactate + CO2 [RHEA:25249]
Step 2 of 4: ketol-acid reductoisomerase (NADP(+)) (EC 1.1.1.86); ketol-acid reductoisomerase [NAD(P)(+)] (EC 1.1.1.383). Genes: ilvC (E7Z59_08545, A0A4S3LZZ7)
  (2R)-2,3-dihydroxy-3-methylbutanoate + NADP(+) = (2S)-2-acetolactate + NADPH + H(+) [RHEA:22068]
  (2R,3R)-2,3-dihydroxy-3-methylpentanoate + NADP(+) = (S)-2-ethyl-2-hydroxy-3-oxobutanoate + NADPH + H(+) [RHEA:13493]
Step 3 of 4: dihydroxy-acid dehydratase (EC 4.2.1.9). Genes: ilvD (E7Z59_08530, A0A4S3M033)
  (2R,3R)-2,3-dihydroxy-3-methylpentanoate = (S)-3-methyl-2-oxopentanoate + H2O [RHEA:27694]
  (2R)-2,3-dihydroxy-3-methylbutanoate = 3-methyl-2-oxobutanoate + H2O [RHEA:24809]
Step 4 of 4: branched-chain-amino-acid transaminase (EC 2.6.1.42). Genes: E7Z59_06740 (A0A4S3M080)
  L-valine + 2-oxoglutarate = 3-methyl-2-oxobutanoate + L-glutamate [RHEA:24813]
  L-isoleucine + 2-oxoglutarate = (S)-3-methyl-2-oxopentanoate + L-glutamate [RHEA:24801]
  L-leucine + 2-oxoglutarate = 4-methyl-2-oxopentanoate + L-glutamate [RHEA:18321]
